A KEGG organism pathway
Organism: Phascolarctos cinereus (koala) (Eukaryotes > Animals > Mammals > other Metatheria)
Genes are placed on KEGG's reference pathway by orthology. The organism may not use every step.

Genes
FUT8 (110220595): alpha-(1,6)-fucosyltransferase isoform X1 [K00717; EC 2.4.1.68]
B4GALT1 (110194785): beta-1,4-galactosyltransferase 1 isoform X1 [K07966; EC 2.4.1.22, 2.4.1.90, 2.4.1.38, 2.4.1.-]
B4GALT2 (110200216): beta-1,4-galactosyltransferase 2 [K07967; EC 2.4.1.22, 2.4.1.90, 2.4.1.38, 2.4.1.-]
110220169: beta-1,4-galactosyltransferase 3-like isoform X1 [K07968; EC 2.4.1.90, 2.4.1.38, 2.4.1.-]
B4GALT3 (110197965): beta-1,4-galactosyltransferase 3 isoform X1 [K07968; EC 2.4.1.90, 2.4.1.38, 2.4.1.-]
B3GNT2 (110207715): N-acetyllactosaminide beta-1,3-N-acetylglucosaminyltransferase 2 [K00741; EC 2.4.1.149]
CHST6 (110192480): carbohydrate sulfotransferase 6 [K09671; EC 2.8.2.-]
B4GALT4 (110208058): beta-1,4-galactosyltransferase 4 [K07969; EC 2.4.1.90, 2.4.1.275, 2.4.1.-]
110200190: UDP-GlcNAc:betaGal beta-1,3-N-acetylglucosaminyltransferase 7-like isoform X1 [K09664; EC 2.4.1.-]
B3GNT7 (110198110): UDP-GlcNAc:betaGal beta-1,3-N-acetylglucosaminyltransferase 7 [K09664; EC 2.4.1.-]
CHST1 (110224045): carbohydrate sulfotransferase 1 [K01022; EC 2.8.2.21]
ST3GAL3 (110200182): CMP-N-acetylneuraminate-beta-1,4-galactoside alpha-2,3-sialyltransferase isoform X1 [K00781; EC 2.4.3.6]
CHST2 (110197240): carbohydrate sulfotransferase 2 [K04745; EC 2.8.2.-]
110192446: carbohydrate sulfotransferase 4-like isoform X1 [K04746; EC 2.8.2.-]
110192488: carbohydrate sulfotransferase 4-like [K04746; EC 2.8.2.-]
110192535: carbohydrate sulfotransferase 4-like [K04746; EC 2.8.2.-]
ST3GAL1 (110216084): CMP-N-acetylneuraminate-beta-galactosamide- alpha-2,3-sialyltransferase 1 [K00780; EC 2.4.3.2, 2.4.3.4]
ST3GAL2 (110192450): CMP-N-acetylneuraminate-beta-galactosamide- alpha-2,3-sialyltransferase 2 [K03368; EC 2.4.3.2, 2.4.3.4]

Name of this pathway: Glycosaminoglycan biosynthesis - keratan sulfate - Phascolarctos cinereus (koala)
KEGG pathway pcw00533
Class: Metabolism > Glycan biosynthesis and metabolism

Keratan sulfate (KS) is a glycosaminoglycan with the basic disaccharide unit of N-acetyllactosamine, Gal(b1-4)GlcNAc(b1-3), with sulfate esters at C-6 of GlcNAc and Gal residues. There are two types of KS distinguished by the protein linkage: type I for N-linked via the N-glycan core structure and type II for O-linked via the O-glycan core 2 structure.

Related pathways
N-Glycan biosynthesis; Mucin type O-glycan biosynthesis
